Organism: Actinacidiphila oryziradicis. Proteins placed by automatic annotation (unreviewed entries).

Sub-pathway: IMP from hypoxanthine
Step 1 of 1: hypoxanthine phosphoribosyltransferase (EC 2.4.2.8). Genes: hpt (FCI23_48340, A0A4U0RSN9)
  IMP + diphosphate = hypoxanthine + 5-phospho-alpha-D-ribose 1-diphosphate [RHEA:17973]
  GMP + diphosphate = guanine + 5-phospho-alpha-D-ribose 1-diphosphate [RHEA:25424]

Pathway: IMP biosynthesis via salvage pathway (purine metabolism) in Actinacidiphila oryziradicis.
